Organism: Alkalilimnicola ehrlichii. Proteins placed by automatic annotation (unreviewed entries).

Sub-pathway: pyridoxine 5'-phosphate from D-erythrose 4-phosphate
Step 3 of 5: phosphoserine transaminase (EC 2.6.1.52). Genes: serC (CAL65_17290, A0A3E0WKX1)
  O-phospho-L-serine + 2-oxoglutarate = 3-phosphooxypyruvate + L-glutamate [RHEA:14329]
  4-(phosphooxy)-L-threonine + 2-oxoglutarate = (R)-3-hydroxy-2-oxo-4-phosphooxybutanoate + L-glutamate [RHEA:16573]
Step 5 of 5: pyridoxine 5'-phosphate synthase (EC 2.6.99.2). Genes: pdxJ (CAL65_04430, A0A3E0WZS6)
  3-amino-2-oxopropyl phosphate + 1-deoxy-D-xylulose 5-phosphate = pyridoxine 5'-phosphate + phosphate + 2 H2O + H(+) [RHEA:15265]

Pathway: pyridoxine 5'-phosphate biosynthesis (cofactor biosynthesis) in Alkalilimnicola ehrlichii.
